N(7)-methylguanine-tRNA biosynthesis in [Clostridium] polysaccharolyticum

Class: tRNA modification. Proteins placed by automatic annotation (unreviewed entries).

Member: tRNA (guanine(46)-N(7))-methyltransferase (EC 2.1.1.33). Genes: trmB (SAMN04487772_11325, A0A1I0D8N5)
  guanosine(46) in tRNA + S-adenosyl-L-methionine = N(7)-methylguanosine(46) in tRNA + S-adenosyl-L-homocysteine [RHEA:42708]
